A KEGG organism pathway
Organism: Rhagoletis zephyria (snowberry fruit fly) (Eukaryotes > Animals > Insects > Diptera)
Genes are placed on KEGG's reference pathway by orthology. The organism may not use every step.

Reactions:
O-1-Alk-1-enyl-2-acyl-sn-glycero-3-phosphoethanolamine => 1-(1-Alkenyl)-sn-glycero-3-phosphoethanolamine. O-1-Alk-1-enyl-2-acyl-sn-glycero-3-phosphoethanolamine + H2O <=> 1-(1-Alkenyl)-sn-glycero-3-phosphoethanolamine + Carboxylate (R07379, EC 3.1.1.4). Catalysed by secretory phospholipase A2: LOC108378186 (108378186), LOC108359928 (108359928), LOC108361052 (108361052), LOC108361053 (108361053); calcium-independent phospholipase A2: iPLA2-VIA (108363985).
O-1-Alk-1-enyl-2-acyl-sn-glycero-3-phosphoethanolamine <=> 1-Alkenyl-2-acylglycerol. O-1-Alk-1-enyl-2-acyl-sn-glycero-3-phosphoethanolamine + CMP <=> 1-Alkenyl-2-acylglycerol + CDP-ethanolamine (R07384, EC 2.7.8.1). Catalysed by ethanolaminephosphotransferase: 108377463, bbc (108360575), 108371537, 108358103.
O-1-Alk-1-enyl-2-acyl-sn-glycero-3-phosphoethanolamine => 2-Acyl-1-(1-alkenyl)-sn-glycero-3-phosphate. O-1-Alk-1-enyl-2-acyl-sn-glycero-3-phosphoethanolamine + H2O <=> 2-Acyl-1-(1-alkenyl)-sn-glycero-3-phosphate + Ethanolamine (R07385, EC 3.1.4.4). Catalysed by phospholipase D1/2: Pld (108381786); phospholipase D3/4: 108370396.
2-Acetyl-1-alkyl-sn-glycero-3-phosphocholine => 1-Organyl-2-lyso-sn-glycero-3-phosphocholine. 2-Acetyl-1-alkyl-sn-glycero-3-phosphocholine + H2O <=> 1-Organyl-2-lyso-sn-glycero-3-phosphocholine + Acetate (R04452, EC 3.1.1.47). Catalysed by platelet-activating factor acetylhydrolase IB subunit alpha: Lis-1 (108367835), 108358582; platelet-activating factor acetylhydrolase IB subunit beta/gamma: Paf-AHalpha (108368084).
1-Organyl-2-lyso-sn-glycero-3-phosphocholine => 2-Acetyl-1-alkyl-sn-glycero-3-phosphocholine. Acetyl-CoA + 1-Organyl-2-lyso-sn-glycero-3-phosphocholine <=> CoA + 2-Acetyl-1-alkyl-sn-glycero-3-phosphocholine (R03437, EC 2.3.1.67). Catalysed by lysophosphatidylcholine acyltransferase / lyso-PAF acetyltransferase: 108377621, LPCAT (108364830).
1-Organyl-2-lyso-sn-glycero-3-phosphocholine => 1-Radyl-2-acyl-sn-glycero-3-phosphocholine. Acyl-CoA + 1-Organyl-2-lyso-sn-glycero-3-phosphocholine <=> CoA + 1-Radyl-2-acyl-sn-glycero-3-phosphocholine (R03438, EC 2.3.1.23). Catalysed by lysophosphatidylcholine acyltransferase / lyso-PAF acetyltransferase: 108377621, LPCAT.
1-Radyl-2-acyl-sn-glycero-3-phosphocholine => 1-Organyl-2-lyso-sn-glycero-3-phosphocholine. 1-Radyl-2-acyl-sn-glycero-3-phosphocholine + H2O <=> 1-Organyl-2-lyso-sn-glycero-3-phosphocholine + Carboxylate (R07387, EC 3.1.1.4). Catalysed by secretory phospholipase A2: LOC108378186, LOC108359928, LOC108361052, LOC108361053; calcium-independent phospholipase A2: iPLA2-VIA.
2-Acyl-1-alkyl-sn-glycero-3-phosphate => 1-Alkyl-2-acylglycerol. 2-Acyl-1-alkyl-sn-glycero-3-phosphate + H2O <=> 1-Alkyl-2-acylglycerol + Orthophosphate (R04162, EC 3.1.3.4). Catalysed by phospholipid phosphatase: laza (108368758), LOC108368773 (108368773), LOC108368779 (108368779), LOC108368802 (108368802), LOC108368816 (108368816), wun (108361765), LOC108381579 (108381579), 108355410.
1-Alkyl-2-acylglycerol => 1-Alkyl-2-acylglycerophosphoethanolamine. CDP-ethanolamine + 1-Alkyl-2-acylglycerol <=> CMP + 1-Alkyl-2-acylglycerophosphoethanolamine (R06364, EC 2.7.8.1). Catalysed by ethanolaminephosphotransferase: 108377463, bbc, 108371537, 108358103.
1-Alkyl-2-acylglycerophosphoethanolamine => O-1-Alk-1-enyl-2-acyl-sn-glycero-3-phosphoethanolamine. 1-Alkyl-2-acylglycerophosphoethanolamine + 2 Ferrocytochrome b5 + Oxygen + 2 H+ <=> O-1-Alk-1-enyl-2-acyl-sn-glycero-3-phosphoethanolamine + 2 Ferricytochrome b5 + 2 H2O (R04571, EC 1.14.19.77). Catalysed by plasmanylethanolamine desaturase: Kua (108361242).
Acylglycerone phosphate => O-Alkylglycerone phosphate. Acylglycerone phosphate + Long-chain alcohol <=> O-Alkylglycerone phosphate + Long-chain acid anion (R04311, EC 2.5.1.26). Catalysed by alkyldihydroxyacetonephosphate synthase: Agps (108360605).

The pathway described above: Ether lipid metabolism - Rhagoletis zephyria (snowberry fruit fly)
KEGG pathway rze00565
Class: Metabolism > Lipid metabolism
